Organism: Bos taurus

Ligands in cell-cell communication lists:
FGF1 (Fibroblast growth factor 1): listed by ConnectomeDB2025; inferred from the human pair; PMID 29812912
FGF2 (Fibroblast growth factor 2): listed by ConnectomeDB2025; inferred from the human pair; PMID 23124902
HSPG2: listed by ConnectomeDB2025; inferred from the human pair; PMID 29462330

Receptor: CSPG4